Tricarboxylic acid cycle in Bradyrhizobium retamae

Class: Carbohydrate metabolism. Proteins placed by automatic annotation (unreviewed entries).

Sub-pathway: isocitrate from oxaloacetate
Step 1 of 2: citrate synthase (unknown stereospecificity) (EC 2.3.3.16); citrate (Si)-synthase (EC 2.3.3.1). Genes: gltA (CQ13_21355, A0A0R3N715), CQ13_16725 (A0A0R3NHQ5)
  oxaloacetate + acetyl-CoA + H2O = citrate + CoA + H(+) [RHEA:16845]
Step 2 of 2: aconitate hydratase (EC 4.2.1.3); 2-methylisocitrate dehydratase (EC 4.2.1.99). Genes: CQ13_18880 (A0A0R3NGS2)
  citrate = D-threo-isocitrate [RHEA:10336]
  (2S,3R)-3-hydroxybutane-1,2,3-tricarboxylate = 2-methyl-cis-aconitate + H2O [RHEA:17941]

Sub-pathway: succinate from succinyl-CoA (ligase route)
Step 1 of 1: succinate--CoA ligase (ADP-forming) (EC 6.2.1.5); succinate--CoA ligase (GDP-forming) (EC 6.2.1.4). Genes: sucD (CQ13_18945, A0A0R3NG22)
  succinate + ATP + CoA = succinyl-CoA + ADP + phosphate [RHEA:17661]
  GTP + succinate + CoA = succinyl-CoA + GDP + phosphate [RHEA:22120]
Step 1 of 1: succinate--CoA ligase (ADP-forming) (EC 6.2.1.5); succinate--CoA ligase (GDP-forming) (EC 6.2.1.4); malate--CoA ligase (EC 6.2.1.9). Genes: sucC (CQ13_18935, A0A0R3N9X4)
  succinate + ATP + CoA = succinyl-CoA + ADP + phosphate [RHEA:17661]
  GTP + succinate + CoA = succinyl-CoA + GDP + phosphate [RHEA:22120]
  (S)-malate + ATP + CoA = (S)-malyl-CoA + ADP + phosphate [RHEA:26193]

Sub-pathway: fumarate from succinate (eukaryal route)
Step 1 of 1: succinate dehydrogenase (EC 1.3.5.1). Genes: CQ13_18640 (A0A0R3N8W4), CQ13_18635 (A0A0R3N8Y5), CQ13_04525 (A0A0R3ND07)
  a quinone + succinate = fumarate + a quinol [RHEA:40523]

Sub-pathway: (S)-malate from fumarate
Step 1 of 1: fumarate hydratase (EC 4.2.1.2). Genes: fumC (CQ13_10030, A0A0R3MET3)
  (S)-malate = fumarate + H2O [RHEA:12460]

Not placed at a step:
Other members. Genes: CQ13_18645 (A0A0R3N8Z5), CQ13_16720 (A0A0R3NGD5), CQ13_37825 (A0A0R3NIK5)
